EMBL GEMs Sphingobacterium spiritivorum ATCC 33861: Transport, Outer Membrane
Organism: Sphingobacterium spiritivorum ATCC 33861
22 reactions and 9 genes.
The model file names no subsystems; reactions are grouped by the subsystem or pathway that their identifiers have in BiGG, VMH, KEGG or MetaCyc, so a group may be only a fragment of its pathway.

1. 3OXOADPt LPAREN ex RPAREN (3OXOADPt_ex)
   3-Oxoadipate [extracellular space] ⇌ 3-Oxoadipate [periplasm]

2. 4-hydroxybenzaldehyde transport via diffusion (extracellular to periplasm) (4HBALDtex)
   4-Hydroxybenzaldehyde [extracellular space] ⇌ 4-Hydroxybenzaldehyde [periplasm]
   Genes: I6J01_RS16685 or I6J01_RS15445

3. Arsenate transporter (extracellular to periplasm) (ASO4tex)
   Arsenate [extracellular space] ⇌ Arsenate [periplasm]
   Genes: I6J01_RS16685 or I6J01_RS15445

4. CHOLS LPAREN ex RPAREN (CHOLS_ex)
   Choline sulfate [extracellular space] ⇌ Choline sulfate [periplasm]
   Genes: cysM

5. Fatty acid (dodecanoate) transport via facilitated irreversible diffusion (extracellular to periplasm) (DDCAtexi)
   Dodecanoate (n-C12:0) [extracellular space] → Dodecanoate (n-C12:0) [periplasm]
   Genes: I6J01_RS06295

6. Fe-enterobactin transport via ton system (extracellular) (FEENTERtonex)
   Fe-enterobactin [extracellular space] + H+ [periplasm] → H+ [cytosol] + Fe-enterobactin [periplasm]

7. Guanine transport via diffusion (extracellular to periplasm) (GUAtex)
   Guanine [extracellular space] ⇌ Guanine [periplasm]
   Genes: I6J01_RS16685 or I6J01_RS15445

8. Hexadecanoate transport via facilitated irreversible diffusion (extracellular to periplasm) (HDCAtexi)
   Hexadecanoate (n-C16:0) [extracellular space] → Hexadecanoate (n-C16:0) [periplasm]
   Genes: I6J01_RS06295

9. Hexadecenoate transport via facilitated irreversible diffusion (extracellular to periplasm) (HDCEAtexi)
   Hexadecenoate (n-C16:1) [extracellular space] → Hexadecenoate (n-C16:1) [periplasm]
   Genes: I6J01_RS06295

10. 4-hydroxyphenylacetate transport via diffusion (extracellular to periplasm) (HPAtex)
   4-Hydroxyphenylacetate [extracellular space] ⇌ 4-Hydroxyphenylacetate [periplasm]
   Genes: I6J01_RS13845

11. Isobutyrate transport via diffusion (extracellular to periplasm) (IBTtex)
   Isobutyrate [extracellular space] ⇌ Isobutyrate [periplasm]
   Genes: I6J01_RS16685 or I6J01_RS15445

12. Octadecanoate transport via facilitated irreversible diffusion (extracellular to periplasm) (OCDCAtexi)
   Octadecanoate (n-C18:0) [extracellular space] → Octadecanoate (n-C18:0) [periplasm]
   Genes: I6J01_RS06295

13. Octadecenoate (n-C18:1) transport via facilitated irreversible diffusion (extracellular to periplasm) (OCDCEAtexi)
   Octadecenoate (n-C18:1) [extracellular space] → Octadecenoate (n-C18:1) [periplasm]
   Genes: I6J01_RS06295

14. Oxalate:Formate antiporter (extracellular to periplasm) (OXFOtex)
   Oxalate [extracellular space] ⇌ Oxalate [periplasm]
   Genes: I6J01_RS16685 or I6J01_RS15445

15. Protoheme transport irreversible out via diffusion (periplasm to extracellular) (PHEMEtiex)
   Protoheme [periplasm] → Protoheme [extracellular space]

16. Toluene  outer membrane porin transport (TOLtex)
   Toluene [extracellular space] ⇌ Toluene [periplasm]
   Genes: I6J01_RS16685 or I6J01_RS15445

17. Tetradecanoate transport via facilitated irreversible diffusion (extracellular to periplasm) (TTDCAtexi)
   Tetradecanoate (n-C14:0) [extracellular space] → Tetradecanoate (n-C14:0) [periplasm]
   Genes: I6J01_RS06295

18. Tetradecenoate transport via facilitated irreversible diffusion (extracellular to periplasm) (TTDCEAtexi)
   Tetradecenoate (n-C14:1) [extracellular space] → Tetradecenoate (n-C14:1) [periplasm]
   Genes: I6J01_RS06295

19. Novobiocin transport via diffusion (extracellular to periplasm) (NOVBCNtex)
   Novobiocin [extracellular space] ⇌ Novobiocin [periplasm]
   Genes: none (spontaneous)

20. Novobiocin transport via TolC system (NOVBCNtpp)
   H+ [periplasm] + Novobiocin [periplasm] → H+ [cytosol] + Novobiocin [extracellular space]
   Genes: (I6J01_RS19660 and I6J01_RS09620 and I6J01_RS15020) or (I6J01_RS09620 and I6J01_RS15025 and I6J01_RS15020)

21. Rifampin transport via diffusion (extracellular to periplasm) (RFAMPtex)
   Rifampin [extracellular space] ⇌ Rifampin [periplasm]
   Genes: none (spontaneous)

22. Rifampin transport via TolC system (RFAMPtpp)
   H+ [periplasm] + Rifampin [periplasm] → H+ [cytosol] + Rifampin [extracellular space]
   Genes: (I6J01_RS19660 and I6J01_RS09620 and I6J01_RS15020) or (I6J01_RS09620 and I6J01_RS15025 and I6J01_RS15020)

Genes: I6J01_RS16685, I6J01_RS15445, cysM, I6J01_RS06295, I6J01_RS13845, I6J01_RS19660, I6J01_RS09620, I6J01_RS15020, I6J01_RS15025